Organism: Populus trichocarpa
Source: MapMan bin assignment (PLAZA 5.0)

Genes assigned to this bin (3):
- LOC18103612 (succinate--CoA ligase [ADP-forming] subunit alpha-2, mitochondrial)
- LOC7454042 (succinate--CoA ligase [ADP-forming] subunit alpha-2, mitochondrial)
- LOC7486370 (succinate--CoA ligase [ADP-forming] subunit alpha-2, mitochondrial)

MapMan bin: Cellular respiration > tricarboxylic acid cycle > succinyl-CoA ligase heterodimer > subunit alpha
Identifier: 2.3.5.1
Parent bin: Cellular respiration > tricarboxylic acid cycle > succinyl-CoA ligase heterodimer
